A KEGG organism pathway
Organism: Macrococcoides caseolyticum (Prokaryotes > Bacteria > Bacilli > Macrococcoides)
Genes are placed on KEGG's reference pathway by orthology. The organism may not use every step.

Reaction sequence 1 (genes listed for only part of it)
1. CO2 + D-Ribulose 1,5-bisphosphate => 3-Phospho-D-glycerate. Reaction R00024. No gene is listed for this step.
2. 3-Phospho-D-glycerate => 3-Phospho-D-glyceroyl phosphate. ATP + 3-Phospho-D-glycerate <=> ADP + 3-Phospho-D-glyceroyl phosphate (R01512, EC 2.7.2.3). Catalysed by phosphoglycerate kinase: pgk (MCCL_0522).
3. 3-Phospho-D-glyceroyl phosphate => D-Glyceraldehyde 3-phosphate. D-Glyceraldehyde 3-phosphate + Orthophosphate + NAD+ <=> 3-Phospho-D-glyceroyl phosphate + NADH + H+ (R01061, EC 1.2.1.12, 1.2.1.59). Catalysed by glyceraldehyde 3-phosphate dehydrogenase (phosphorylating): gapA (MCCL_0521); glyceraldehyde-3-phosphate dehydrogenase (NAD(P)+) (phosphorylating): gapB (MCCL_1354). Alternatively: D-Glyceraldehyde 3-phosphate + Orthophosphate + NADP+ <=> 3-Phospho-D-glyceroyl phosphate + NADPH + H+ (R01063, EC 1.2.1.59). Catalysed by glyceraldehyde-3-phosphate dehydrogenase (NAD(P)+) (phosphorylating): gapB.
4. D-Glyceraldehyde 3-phosphate <=> Glycerone phosphate (R01015, EC 5.3.1.1). Catalysed by triosephosphate isomerase (TIM): tpi (MCCL_0523).
5. D-Glyceraldehyde 3-phosphate + Glycerone phosphate => D-Fructose 1,6-bisphosphate. D-Fructose 1,6-bisphosphate <=> Glycerone phosphate + D-Glyceraldehyde 3-phosphate (R01068, EC 4.1.2.13). Catalysed by fructose-bisphosphate aldolase, class II: fbaA (MCCL_1779).
6. D-Fructose 1,6-bisphosphate => D-Fructose 6-phosphate. D-Fructose 1,6-bisphosphate + H2O <=> D-Fructose 6-phosphate + Orthophosphate (R00762, EC 3.1.3.11). Catalysed by fructose-1,6-bisphosphatase II: fbp (MCCL_1776).
7. D-Fructose 6-phosphate + D-Glyceraldehyde 3-phosphate <=> D-Erythrose 4-phosphate + D-Xylulose 5-phosphate (R01067, EC 2.2.1.1). Catalysed by transketolase: tkt (MCCL_0997).
8. D-Erythrose 4-phosphate + Glycerone phosphate => Sedoheptulose 1,7-bisphosphate. Sedoheptulose 1,7-bisphosphate <=> Glycerone phosphate + D-Erythrose 4-phosphate (R01829, EC 4.1.2.13). Catalysed by fructose-bisphosphate aldolase, class II: fbaA.
9. From the product of step 7: D-Erythrose 4-phosphate + D-Fructose 6-phosphate => Sedoheptulose 7-phosphate + D-Glyceraldehyde 3-phosphate. Sedoheptulose 7-phosphate + D-Glyceraldehyde 3-phosphate <=> D-Erythrose 4-phosphate + D-Fructose 6-phosphate (R08575, EC 2.2.1.2). Catalysed by transaldolase: MCCL_1494.
10. From the product of step 8: Sedoheptulose 1,7-bisphosphate => Sedoheptulose 7-phosphate. Reaction R01845. No gene is listed for this step.
11. Sedoheptulose 7-phosphate + D-Glyceraldehyde 3-phosphate <=> D-Ribose 5-phosphate + D-Xylulose 5-phosphate (R01641, EC 2.2.1.1). Catalysed by transketolase: tkt.
12. D-Ribose 5-phosphate <=> D-Ribulose 5-phosphate (R01056, EC 5.3.1.6). Catalysed by ribose 5-phosphate isomerase B: MCCL_1768.
13. From the product of step 11: D-Xylulose 5-phosphate => D-Ribulose 5-phosphate. D-Ribulose 5-phosphate <=> D-Xylulose 5-phosphate (R01529, EC 5.1.3.1). Catalysed by ribulose-phosphate 3-epimerase: cfxE (MCCL_0806).
14. D-Ribulose 5-phosphate => D-Ribulose 1,5-bisphosphate. Reaction R01523. No gene is listed for this step.

Further reactions
- Oxaloacetate => (S)-Malate. (S)-Malate + NAD+ <=> Oxaloacetate + NADH + H+ (R00342, EC 1.1.1.37). Catalysed by malate dehydrogenase: MCCL_1360.
- Pyruvate => Phosphoenolpyruvate. ATP + Pyruvate + Orthophosphate <=> AMP + Phosphoenolpyruvate + Diphosphate (R00206, EC 2.7.9.1). Catalysed by pyruvate, orthophosphate dikinase: ppsA (MCCL_0286).
- Oxaloacetate => Phosphoenolpyruvate. ATP + Oxaloacetate <=> ADP + Phosphoenolpyruvate + CO2 (R00341, EC 4.1.1.49). Catalysed by phosphoenolpyruvate carboxykinase (ATP): pckA (MCCL_1499).

Name of this pathway: Carbon fixation in photosynthetic organisms - Macrococcoides caseolyticum
KEGG pathway mcl00710
Class: Metabolism > Energy metabolism
